Organism: Physcomitrium patens
Source: MapMan bin assignment (PLAZA 5.0)

Genes assigned to this bin (2):
- LOC112284858 (lycopene epsilon cyclase, chloroplastic)
- LOC112288918 (lycopene epsilon cyclase, chloroplastic)

MapMan bin: Secondary metabolism > terpenoids > carotenoid biosynthesis > carotenes > lycopene epsilon cyclase (LCY-e)
Identifier: 9.1.6.1.5
Parent bin: Secondary metabolism > terpenoids > carotenoid biosynthesis > carotenes
